One subsystem of Photobacterium_phosphoreum_S22_bc18_testmultiplegenomes (TheMEMOLab/SalmonMicrobialGenomeAtlas_SMGA), a genome-scale metabolic model of Photobacterium phosphoreum: 3 reactions and 7 genes.
The model file names no subsystems; reactions are grouped by the subsystem or pathway that their identifiers have in BiGG, VMH, KEGG or MetaCyc, so a group may be only a fragment of its pathway.

1. thiosulfate cyanide sulfurtranserase, EC 2.8.1.1
   Thiosulfate + Hydrogen cyanide <=> H+ + Sulfite + Thiocyanate  (cytosol)
   Genes: (Photobacterium_phosphoreum_S22_bc18__testmultiplegenomes.RAST.CDS.1558 or Photobacterium_phosphoreum_S22_bc18__testmultiplegenomes.RAST.CDS.881) or Photobacterium_phosphoreum_S22_bc18__testmultiplegenomes.RAST.CDS.2490

2. hydrogen sulfide NADP plus oxidoreductase, EC 1.8.1.2, 1.8.2.2
   3 H+ + 3 Nicotinamide adenine dinucleotide phosphate - reduced + Sulfite => 3 H2O + 3 Nicotinamide adenine dinucleotide phosphate + Hydrogen sulfide  (cytosol)
   Genes: Photobacterium_phosphoreum_S22_bc18__testmultiplegenomes.RAST.CDS.2884 and Photobacterium_phosphoreum_S22_bc18__testmultiplegenomes.RAST.CDS.2885

3. adenosine 3 5 bisphosphate sulfite oxidized thioredoxin oxidoreductase 3 phosphoadenosine 5 phosphosulfate forming, EC 1.8.4.8
   3'-Phosphoadenylyl sulfate + Reduced thioredoxin => H+ + Adenosine 3',5'-bisphosphate + Sulfite + Oxidized thioredoxin  (cytosol)
   Genes: Photobacterium_phosphoreum_S22_bc18__testmultiplegenomes.RAST.CDS.2886 or Photobacterium_phosphoreum_S22_bc18__testmultiplegenomes.RAST.CDS.2538

Subsystem: Sulfur metabolism